Organism: Brevibacillus nitrificans. Proteins placed by automatic annotation (unreviewed entries).

Sub-pathway: allantoate from (S)-allantoin
Step 1 of 1: allantoinase (EC 3.5.2.5). Genes: allB (EDM59_05105, A0A3M8DLZ9)
  (S)-allantoin + H2O = allantoate + H(+) [RHEA:17029]

Pathway: (S)-allantoin degradation (nitrogen metabolism) in Brevibacillus nitrificans.
